Organism: Idiomarina zobellii. Proteins placed by automatic annotation (unreviewed entries).

Sub-pathway: glutathione from L-cysteine and L-glutamate
Step 1 of 2: glutamate--cysteine ligase (EC 6.3.2.2). Genes: gshA (AFK76_01315, A0A837NKI9)
  L-cysteine + L-glutamate + ATP = gamma-L-glutamyl-L-cysteine + ADP + phosphate + H(+) [RHEA:13285]
Step 2 of 2: glutathione synthase (EC 6.3.2.3). Genes: gshB (AFK76_08620, A0A837NGC6)
  gamma-L-glutamyl-L-cysteine + glycine + ATP = glutathione + ADP + phosphate + H(+) [RHEA:13557]

Pathway: glutathione biosynthesis (sulfur metabolism) in Idiomarina zobellii.
